Acarbose and validamycin biosynthesis - Methylomonas koyamae
KEGG pathway mko00525
Organism: Methylomonas koyamae (Prokaryotes > Bacteria > other Gammaproteobacteria > Methylomonas)
Derived from the reference map by orthology, which does not show that the pathway is active here.
Class: Metabolism > Biosynthesis of other secondary metabolites

Reactions:
- D-Glucose 1-phosphate => dTDP-glucose. dTTP + D-Glucose 1-phosphate <=> Diphosphate + dTDP-glucose (R02328, EC 2.7.7.24). Catalysed by glucose-1-phosphate thymidylyltransferase: MKLM6_3138.
- dTDP-glucose => dTDP-4-oxo-6-deoxy-D-glucose. dTDP-glucose <=> dTDP-4-oxo-6-deoxy-D-glucose + H2O (R06513, EC 4.2.1.46). Catalysed by dTDP-glucose 4,6-dehydratase: MKLM6_3140.
